MapMan bin: DNA damage response > DNA damage sensing and signalling > DNA damage checkpoint activation > 9-1-1 complex recruiting factor (RAD17)
Species: Brassica napus
Database: MapMan bin assignment (PLAZA 5.0)
Identifier: 14.1.3.3
Parent bin: DNA damage response > DNA damage sensing and signalling > DNA damage checkpoint activation

Genes assigned to this bin (2):
- A09p10140
- C09p12020
